Histidine metabolism in Bartonella grahamii as4aup
Subsystem of EMBL GEMs Bartonella grahamii as4aup, a genome-scale metabolic model of Bartonella grahamii as4aup. It holds 3 reactions and 2 genes.
The model file names no subsystems; reactions are grouped by the subsystem or pathway that their identifiers have in BiGG, VMH, KEGG or MetaCyc, so a group may be only a fragment of its pathway.

- L-Histidine => Ammonium + Urocanate in the cytosol. Histidase r (EC 4.3.1.3), encoded by WP_015856537.1.
- H2O + Urocanate => 4-Imidazolone-5-propanoate in the cytosol. Urocanase (EC 4.2.1.49), no gene assigned.
- ATP + Alpha-D-Ribose 5-phosphate <=> AMP + H+ + 5-Phospho-alpha-D-ribose 1-diphosphate in the cytosol. Phosphoribosylpyrophosphate synthetase (EC 2.7.6.1), encoded by WP_012754888.1.

Genes: WP_015856537.1, WP_012754888.1